One subsystem of EMBL GEMs Capnocytophaga gingivalis ATCC 33624, a genome-scale metabolic model of Capnocytophaga gingivalis ATCC 33624: 3 reactions and 2 genes.
The model file names no subsystems; reactions are grouped by the subsystem or pathway that their identifiers have in BiGG, VMH, KEGG or MetaCyc, so a group may be only a fragment of its pathway.

reaction | equation | compartment | EC | gene rule | PMID
Methylglyoxal synthase | Dihydroxyacetone phosphate => Methylglyoxal + Phosphate | cytosol | 4.2.3.3 | none (spontaneous) | -
Lactoylglutathione lyase | Reduced glutathione + Methylglyoxal => (R)-S-Lactoylglutathione | cytosol | 4.4.1.5 | WP_002667954.1 | -
Hydroxyacylglutathione hydrolase | H2O + (R)-S-Lactoylglutathione => Reduced glutathione + H+ + D-Lactate | cytosol | 3.1.2.6 | WP_002666983.1 | -

Subsystem: Methylglyoxal Metabolism